# Vesicle trafficking > post-Golgi trafficking > clathrin coated vesicle (CCV) machinery > AP-2 cargo adaptor complex > large subunit beta (AP1/2B)

Organism: Pisum sativum
Source: MapMan bin assignment (PLAZA 5.0)

Genes assigned to this bin (1):
- Psat7g179680

Identifier: 22.3.1.3.2
Parent bin: Vesicle trafficking > post-Golgi trafficking > clathrin coated vesicle (CCV) machinery > AP-2 cargo adaptor complex
